Organism: Fundidesulfovibrio magnetotacticus. Proteins placed by automatic annotation (unreviewed entries).

Member: phosphatidylglycerol--prolipoprotein diacylglyceryl transferase (EC 2.5.1.145). Genes: lgt (NNJEOMEG_02834, A0A6V8LYX1)
  L-cysteinyl-[prolipoprotein] + a 1,2-diacyl-sn-glycero-3-phospho-(1'-sn-glycerol) = an S-1,2-diacyl-sn-glyceryl-L-cysteinyl-[prolipoprotein] + sn-glycerol 1-phosphate + H(+) [RHEA:56712]

Pathway: lipoprotein biosynthesis (diacylglyceryl transfer) (protein modification) in Fundidesulfovibrio magnetotacticus.
